Gluconeogenesis in Salipiger mucosus DSM 16094

Class: Carbohydrate biosynthesis. Proteins placed by automatic annotation (unreviewed entries).

Member: pyruvate, water dikinase (EC 2.7.9.2). Genes: Salmuc_04729 (S9Q688)
  pyruvate + ATP + H2O = phosphoenolpyruvate + AMP + phosphate + 2 H(+) [RHEA:11364]
Member: glucose-6-phosphate isomerase (EC 5.3.1.9). Genes: pgi (Salmuc_03582, S9QEY3)
  alpha-D-glucose 6-phosphate = beta-D-fructose 6-phosphate [RHEA:11816]
Member: triose-phosphate isomerase (EC 5.3.1.1). Genes: Salmuc_01140 (S9RC44), tpiA (Salmuc_04719, S9RNH5)
  D-glyceraldehyde 3-phosphate = dihydroxyacetone phosphate [RHEA:18585]
Member: phosphoenolpyruvate carboxykinase (ATP) (EC 4.1.1.49). Genes: pckA (Salmuc_03031, S9S7M6)
  oxaloacetate + ATP = phosphoenolpyruvate + ADP + CO2 [RHEA:18617]
Member: pyruvate carboxylase (EC 6.4.1.1). Genes: Salmuc_05343 (S9Q8K5)
  hydrogencarbonate + pyruvate + ATP = oxaloacetate + ADP + phosphate + H(+) [RHEA:20844]
